MapMan bin: Solute transport > primary active transport > P-type ATPase superfamily > P1 family
Species: Fragaria vesca
Database: MapMan bin assignment (PLAZA 5.0)
Identifier: 24.1.2.1
Parent bin: Solute transport > primary active transport > P-type ATPase superfamily
Child terms with annotated genes: Solute transport > primary active transport > P-type ATPase superfamily > P1 family > P1B-type heavy metal cation-transporting ATPase (HMA) (9)

Solute transport > primary active transport > P-type ATPase superfamily > P1 family > P1B-type heavy metal cation-transporting ATPase (HMA) (9):
- FvH4_1g16780
- FvH4_2g11930
- FvH4_2g30930
- FvH4_3g12710
- FvH4_3g29190
- FvH4_4g07520
- FvH4_5g02090
- FvH4_5g02091
- FvH4_6g33520
